One subsystem of EMBL GEMs Enterococcus hermanniensis DSM 17122, a genome-scale metabolic model of Enterococcus hermanniensis DSM 17122: 56 reactions and 31 genes.
The model file names no subsystems; reactions are grouped by the subsystem or pathway that their identifiers have in BiGG, VMH, KEGG or MetaCyc, so a group may be only a fragment of its pathway.

1. 1,4-alpha-D-glucan transport via ABC system (periplasm)
   ATP [cytosol] + H2O [cytosol] + 1,4-alpha-D-glucan [periplasm] → 1,4-alpha-D-glucan [cytosol] + ADP [cytosol] + H+ [cytosol] + Phosphate [cytosol]

2. 2-Acyl-sn-glycero-3-phosphatidate (n-C12:0) transporter via facilitated diffusion (periplasm)
   2-dodecanoyl-sn-glycerol 3-phosphate [periplasm] → 2-dodecanoyl-sn-glycerol 3-phosphate [cytosol]

3. 2-Acyl-sn-glycero-3-phosphatidate (n-C14:0) transporter via facilitated diffusion (periplasm)
   2-tetradecanoyl-sn-glycerol 3-phosphate [periplasm] → 2-tetradecanoyl-sn-glycerol 3-phosphate [cytosol]

4. 2-Acyl-sn-glycero-3-phosphatidate (n-C16:0) transporter via facilitated diffusion (periplasm)
   2-hexadecanoyl-sn-glycerol 3-phosphate [periplasm] → 2-hexadecanoyl-sn-glycerol 3-phosphate [cytosol]

5. 2-Acyl-sn-glycero-3-phosphatidate (n-C18:0) transporter via facilitated diffusion (periplasm)
   2-octadecanoyl-sn-glycerol 3-phosphate [periplasm] → 2-octadecanoyl-sn-glycerol 3-phosphate [cytosol]

6. 2-Acyl-sn-glycero-3-phosphatidate (n-C18:1) transporter via facilitated diffusion (periplasm)
   2-octadec-11-enoyl-sn-glycerol 3-phosphate [periplasm] → 2-octadec-11-enoyl-sn-glycerol 3-phosphate [cytosol]

7. 2-Acyl-sn-glycero-3-phosphoethanolamine (n-C12:0) transporter via facilitated diffusion (periplasm)
   2-Acyl-sn-glycero-3-phosphoethanolamine (n-C12:0) [periplasm] → 2-Acyl-sn-glycero-3-phosphoethanolamine (n-C12:0) [cytosol]

8. 2-Acyl-sn-glycero-3-phosphoethanolamine (n-C14:0) transporter via facilitated diffusion (periplasm)
   2-Acyl-sn-glycero-3-phosphoethanolamine (n-C14:0) [periplasm] → 2-Acyl-sn-glycero-3-phosphoethanolamine (n-C14:0) [cytosol]

9. 2-Acyl-sn-glycero-3-phosphoethanolamine (n-C14:1) transporter via facilitated diffusion (periplasm)
   2-Acyl-sn-glycero-3-phosphoethanolamine (n-C14:1) [periplasm] → 2-Acyl-sn-glycero-3-phosphoethanolamine (n-C14:1) [cytosol]

10. 2-Acyl-sn-glycero-3-phosphoethanolamine (n-C16:0) transporter via facilitated diffusion (periplasm)
   2-Acyl-sn-glycero-3-phosphoethanolamine (n-C16:0) [periplasm] → 2-Acyl-sn-glycero-3-phosphoethanolamine (n-C16:0) [cytosol]

11. 2-Acyl-sn-glycero-3-phosphoethanolamine (n-C16:1) transporter via facilitated diffusion (periplasm)
   2-Acyl-sn-glycero-3-phosphoethanolamine (n-C16:1) [periplasm] → 2-Acyl-sn-glycero-3-phosphoethanolamine (n-C16:1) [cytosol]

12. 2-Acyl-sn-glycero-3-phosphoethanolamine (n-C18:0) transporter via facilitated diffusion (periplasm)
   2-Acyl-sn-glycero-3-phosphoethanolamine (n-C18:0) [periplasm] → 2-Acyl-sn-glycero-3-phosphoethanolamine (n-C18:0) [cytosol]

13. 2-Acyl-sn-glycero-3-phosphoglycerol (n-C18:1) transporter via facilitated diffusion (periplasm)
   2-Acyl-sn-glycero-3-phosphoglycerol (n-C18:1) [periplasm] → 2-Acyl-sn-glycero-3-phosphoglycerol (n-C18:1) [cytosol]

14. 4 hydroxyphenylacetate transport in via proton symport periplasm
   H+ [periplasm] + 4-Hydroxyphenylacetate [periplasm] → H+ [cytosol] + 4-Hydroxyphenylacetate [cytosol]
   Genes: WP_071857512.1

15. 5-Dehydro-D-gluconate transport via proton symport, reversible (periplasm)
   5-Dehydro-D-gluconate [periplasm] + H+ [periplasm] ⇌ 5-Dehydro-D-gluconate [cytosol] + H+ [cytosol]

16. Adenine transport via proton symport (reversible) (periplasm)
   Adenine [periplasm] + H+ [periplasm] ⇌ Adenine [cytosol] + H+ [cytosol]
   Genes: WP_071858585.1

17. L-arabinose transport via proton antiport (periplasm)
   L-Arabinose [cytosol] + H+ [periplasm] → H+ [cytosol] + L-Arabinose [periplasm]
   Genes: WP_071857964.1 or WP_071858608.1

18. L-arginine transport via ABC system (periplasm), EC 3.6.3.21
   ATP [cytosol] + H2O [cytosol] + L-Arginine [periplasm] → ADP [cytosol] + L-Arginine [cytosol] + H+ [cytosol] + Phosphate [cytosol]

19. Arginine/ornithine antiporter (periplasm)
   Ornithine [cytosol] + L-Arginine [periplasm] ⇌ L-Arginine [cytosol] + Ornithine [periplasm]
   Genes: WP_071858105.1

20. Calcium transport via ABC system (periplasm), EC 3.6.3.8
   ATP [cytosol] + H2O [cytosol] + Calcium [periplasm] → ADP [cytosol] + Calcium [cytosol] + H+ [cytosol] + Phosphate [cytosol]
   Genes: WP_071856810.1 or WP_071857797.1

21. Cellobiose transport via PEPPyr PTS
   Phosphoenolpyruvate [cytosol] + Cellobiose [extracellular space] → Pyruvate [cytosol] + 6pgg c [cytosol]
   Genes: (WP_071858148.1 and WP_071858253.1 and WP_071858254.1) or (WP_071857599.1 and WP_071857739.1 and WP_071858148.1 and WP_071858253.1 and WP_071858254.1)

22. L-carnitine outward transport (H+ antiport)
   L-Carnitine [periplasm] + H+ [periplasm] ⇌ L-Carnitine [cytosol] + H+ [cytosol]

23. D-arabinose transport via proton antiport (periplasm)
   H+ [periplasm] + D Arabinose [cytosol] → H+ [cytosol] + D Arabinose [periplasm]
   Genes: WP_071857964.1 or WP_071857994.1 or WP_071858608.1

24. Formaldehyde transport via diffusion (periplasm)
   Formaldehyde [periplasm] ⇌ Formaldehyde [cytosol]
   Genes: none (spontaneous)

25. Iron (II) transport via ABC system (GTP) (periplasm)
   GTP [cytosol] + H2O [cytosol] + Fe2+ [periplasm] → Fe2+ [cytosol] + GDP [cytosol] + H+ [cytosol] + Phosphate [cytosol]
   Genes: WP_071857076.1

26. Iron (III) transport via ABC system (GTP) (periplasm)
   GTP [cytosol] + H2O [cytosol] + Fe3+ [periplasm] → Fe3+ [cytosol] + GDP [cytosol] + H+ [cytosol] + Phosphate [cytosol]
   Genes: WP_071857076.1

27. D-galactose transport via ABC system (periplasm), EC 3.6.3.17
   ATP [cytosol] + H2O [cytosol] + D-Galactose [periplasm] → ADP [cytosol] + D-Galactose [cytosol] + H+ [cytosol] + Phosphate [cytosol]

28. D-gluconate transport via proton symport, reversible (periplasm)
   D-Gluconate [periplasm] + H+ [periplasm] ⇌ D-Gluconate [cytosol] + H+ [cytosol]
   Genes: WP_071857773.1

29. L-glutamate transport via ABC system (periplasm), EC 3.6.3.21
   ATP [cytosol] + H2O [cytosol] + L-Glutamate [periplasm] → ADP [cytosol] + L-Glutamate [cytosol] + H+ [cytosol] + Phosphate [cytosol]

30. 4-aminobutyrate/glutamate antiport (periplasm)
   4-Aminobutanoate [cytosol] + L-Glutamate [periplasm] ⇌ L-Glutamate [cytosol] + 4-Aminobutanoate [periplasm]
   Genes: WP_071857363.1

31. H2O transport via diffusion (periplasm)
   H2O [periplasm] ⇌ H2O [cytosol]
   Genes: WP_071857678.1 (can also be spontaneous)

32. Isethionate transport via ABC system (periplasm)
   ATP [cytosol] + H2O [cytosol] + Isethionic acid [periplasm] → ADP [cytosol] + H+ [cytosol] + Isethionic acid [cytosol] + Phosphate [cytosol]
   Genes: WP_071857498.1 and WP_071857500.1 and WP_084405537.1

33. Lactose transport via proton aniport (periplasm)
   Lactose [cytosol] + H+ [periplasm] → H+ [cytosol] + Lactose [periplasm]
   Genes: WP_071857964.1 or WP_071858608.1

34. Phosphatidate transport via ABC system (n-C12:0, periplasm)
   ATP [cytosol] + H2O [cytosol] + 1,2-didodecanoyl-sn-glycerol 3-phosphate [cytosol] → ADP [cytosol] + H+ [cytosol] + Phosphate [cytosol] + 1,2-didodecanoyl-sn-glycerol 3-phosphate [periplasm]
   Genes: WP_071857832.1 or WP_084405584.1

35. Phosphatidate transport via ABC system (n-C14:0, periplasm)
   ATP [cytosol] + H2O [cytosol] + 1,2-ditetradecanoyl-sn-glycerol 3-phosphate [cytosol] → ADP [cytosol] + H+ [cytosol] + Phosphate [cytosol] + 1,2-ditetradecanoyl-sn-glycerol 3-phosphate [periplasm]
   Genes: WP_071857832.1 or WP_084405584.1

36. Phosphatidate transport via ABC system (n-C16:0, periplasm)
   ATP [cytosol] + H2O [cytosol] + 1,2-dihexadecanoyl-sn-glycerol 3-phosphate [cytosol] → ADP [cytosol] + H+ [cytosol] + Phosphate [cytosol] + 1,2-dihexadecanoyl-sn-glycerol 3-phosphate [periplasm]
   Genes: WP_071857832.1 or WP_084405584.1

37. Phosphatidate transport via ABC system (n-C18:0, periplasm)
   ATP [cytosol] + H2O [cytosol] + 1,2-dioctadecanoyl-sn-glycerol 3-phosphate [cytosol] → ADP [cytosol] + H+ [cytosol] + Phosphate [cytosol] + 1,2-dioctadecanoyl-sn-glycerol 3-phosphate [periplasm]
   Genes: WP_071857832.1 or WP_084405584.1

38. Phosphatidate transport via ABC system (n-C18:1, periplasm)
   ATP [cytosol] + H2O [cytosol] + 1,2-dioctadec-11-enoyl-sn-glycerol 3-phosphate [cytosol] → ADP [cytosol] + H+ [cytosol] + Phosphate [cytosol] + 1,2-dioctadec-11-enoyl-sn-glycerol 3-phosphate [periplasm]
   Genes: WP_071857832.1 or WP_084405584.1

39. Phosphatidylethanolamine transport via ABC system (n-C12:0, periplasm)
   ATP [cytosol] + H2O [cytosol] + Phosphatidylethanolamine (didodecanoyl, n-C12:0) [cytosol] → ADP [cytosol] + H+ [cytosol] + Phosphate [cytosol] + Phosphatidylethanolamine (didodecanoyl, n-C12:0) [periplasm]
   Genes: WP_071857483.1 or WP_071857832.1 or WP_084405584.1

40. Phosphatidylethanolamine transport via ABC system (n-C14:0, periplasm)
   ATP [cytosol] + H2O [cytosol] + Phosphatidylethanolamine (ditetradecanoyl, n-C14:0) [cytosol] → ADP [cytosol] + H+ [cytosol] + Phosphate [cytosol] + Phosphatidylethanolamine (ditetradecanoyl, n-C14:0) [periplasm]
   Genes: WP_071857832.1 or WP_084405584.1

41. Phosphatidylethanolamine transport via ABC system (n-C14:1, periplasm)
   ATP [cytosol] + H2O [cytosol] + Phosphatidylethanolamine (ditetradec-7-enoyl, n-C14:1) [cytosol] → ADP [cytosol] + H+ [cytosol] + Phosphate [cytosol] + Phosphatidylethanolamine (ditetradec-7-enoyl, n-C14:1) [periplasm]
   Genes: WP_071857832.1 or WP_084405584.1

42. Phosphatidylethanolamine transport via ABC system (n-C16:0, periplasm)
   ATP [cytosol] + H2O [cytosol] + Phosphatidylethanolamine (dihexadecanoyl, n-C16:0) [cytosol] → ADP [cytosol] + H+ [cytosol] + Phosphate [cytosol] + Phosphatidylethanolamine (dihexadecanoyl, n-C16:0) [periplasm]
   Genes: WP_071857483.1 or WP_071857832.1 or WP_084405584.1

43. Phosphatidylethanolamine transport via ABC system (n-C16:1, periplasm)
   ATP [cytosol] + H2O [cytosol] + Phosphatidylethanolamine (dihexadec-9enoyl, n-C16:1) [cytosol] → ADP [cytosol] + H+ [cytosol] + Phosphate [cytosol] + Phosphatidylethanolamine (dihexadec-9enoyl, n-C16:1) [periplasm]
   Genes: WP_071857483.1 or WP_071857832.1 or WP_084405584.1

44. Phosphatidylethanolamine transport via ABC system (n-C18:0, periplasm)
   ATP [cytosol] + H2O [cytosol] + Phosphatidylethanolamine (dioctadecanoyl, n-C18:0) [cytosol] → ADP [cytosol] + H+ [cytosol] + Phosphate [cytosol] + Phosphatidylethanolamine (dioctadecanoyl, n-C18:0) [periplasm]
   Genes: WP_071857483.1 or WP_071857832.1 or WP_084405584.1

45. Phosphatidylglycerophosphate transport via ABC system (n-C18:1, periplasm)
   ATP [cytosol] + H2O [cytosol] + Phosphatidylglycerophosphate (dioctadec-11-enoyl, n-C18:1) [cytosol] → ADP [cytosol] + H+ [cytosol] + Phosphate [cytosol] + Phosphatidylglycerophosphate (dioctadec-11-enoyl, n-C18:1) [periplasm]
   Genes: WP_071857483.1 or WP_071857832.1 or WP_084405584.1

46. L-proline reversible transport via proton symport (periplasm)
   H+ [periplasm] + L-Proline [periplasm] ⇌ H+ [cytosol] + L-Proline [cytosol]
   Genes: WP_071857679.1

47. Putrescine transport via ABC system (periplasm), EC 3.6.3.31
   ATP [cytosol] + H2O [cytosol] + Putrescine [periplasm] → ADP [cytosol] + H+ [cytosol] + Phosphate [cytosol] + Putrescine [cytosol]
   Genes: WP_071857007.1

48. D-ribose transport via ABC system (periplasm), EC 3.6.3.17
   ATP [cytosol] + H2O [cytosol] + D-Ribose [periplasm] → ADP [cytosol] + H+ [cytosol] + Phosphate [cytosol] + D-Ribose [cytosol]
   Genes: WP_071857999.1

49. Salicin transport via PEPPyr  periplasm
   Phosphoenolpyruvate [cytosol] + Salicin [periplasm] → Pyruvate [cytosol] + Salicin 6-phosphate [cytosol]

50. L-tyrosine reversible transport via proton symport (periplasm)
   H+ [periplasm] + L-Tyrosine [periplasm] ⇌ H+ [cytosol] + L-Tyrosine [cytosol]
   Genes: WP_071857679.1

51. L-cysteine export via ABC system (cytoplasm to periplasm), EC 3.6.3.21
   ATP [cytosol] + L-Cysteine [cytosol] + H2O [cytosol] → ADP [cytosol] + H+ [cytosol] + Phosphate [cytosol] + L-Cysteine [periplasm]
   Genes: WP_071857240.1 and WP_071857241.1

52. L-cysteine uptake via ABC system (periplasm), EC 3.6.3.21
   ATP [cytosol] + H2O [cytosol] + L-Cysteine [periplasm] → ADP [cytosol] + L-Cysteine [cytosol] + H+ [cytosol] + Phosphate [cytosol]
   Genes: WP_071856693.1 and WP_071857606.1 and WP_071858531.1

53. Glutathione export via ABC system (cytoplasm to periplasm)
   ATP [cytosol] + Reduced glutathione [cytosol] + H2O [cytosol] → ADP [cytosol] + H+ [cytosol] + Phosphate [cytosol] + Reduced glutathione [periplasm]
   Genes: WP_071857240.1 and WP_071857241.1

54. Reduced glutathione via ABC system (periplasm)
   ATP [cytosol] + H2O [cytosol] + Reduced glutathione [periplasm] → ADP [cytosol] + Reduced glutathione [cytosol] + H+ [cytosol] + Phosphate [cytosol]

55. Melibiose transport in via symport (periplasm)
   H+ [periplasm] + Melibiose [periplasm] → H+ [cytosol] + Melibiose [cytosol]

56. Melibiose transport in via antiport (periplasm)
   Melibiose [cytosol] + H+ [periplasm] → H+ [cytosol] + Melibiose [periplasm]
   Genes: WP_071857964.1 or WP_071858608.1

Subsystem: Transport, Inner Membrane